Organism: Maritalea myrionectae HL2708#5, genome GCF_003433515.1 (Alphaproteobacteria); 1 of 6 orthologous groups of one pathway present.

- ZliS, Type X secretion system component, combines lysozyme-like N-acetylmuramidase GH108 and peptidoglycan hydrolase domains (COG3926): MXMO3_RS08540 (WP_205468001.1, 210 aa), MXMO3_RS12935 (WP_162889265.1, 247 aa)
Not found in this genome: ChiW (COG6077), ChiX (COG6078), ChiY (COG6079), ChiZ (COG6080), LydA (COG6081)

Pathway or system: Type X secretion system.
